Pathway: Monobactam biosynthesis - Wolbachia sp. wRi
KEGG pathway wri00261
Organism: Wolbachia sp. wRi (Prokaryotes > Bacteria > Alphaproteobacteria > Wolbachia)
Genes are placed on KEGG's reference pathway by orthology. The organism may not use every step.
Class: Metabolism > Biosynthesis of other secondary metabolites

[Reactions]
L-Aspartate => 4-Phospho-L-aspartate. ATP + L-Aspartate <=> ADP + 4-Phospho-L-aspartate (R00480, EC 2.7.2.4). Catalysed by aspartate kinase: lysC (WRi_008990).
Pyruvate + L-Aspartate 4-semialdehyde => (2S,4S)-4-Hydroxy-2,3,4,5-tetrahydrodipicolinate. L-Aspartate 4-semialdehyde + Pyruvate <=> (2S,4S)-4-Hydroxy-2,3,4,5-tetrahydrodipicolinate + H2O (R10147, EC 4.3.3.7). Catalysed by 4-hydroxy-tetrahydrodipicolinate synthase: dapA (WRi_006190).
(2S,4S)-4-Hydroxy-2,3,4,5-tetrahydrodipicolinate => 2,3,4,5-Tetrahydrodipicolinate. 2,3,4,5-Tetrahydrodipicolinate + NAD+ + H2O <=> (2S,4S)-4-Hydroxy-2,3,4,5-tetrahydrodipicolinate + NADH + H+ (R04198, EC 1.17.1.8). Catalysed by 4-hydroxy-tetrahydrodipicolinate reductase: dapB (WRi_004200).
(2S,4S)-4-Hydroxy-2,3,4,5-tetrahydrodipicolinate => 2,3,4,5-Tetrahydrodipicolinate. 2,3,4,5-Tetrahydrodipicolinate + NADP+ + H2O <=> (2S,4S)-4-Hydroxy-2,3,4,5-tetrahydrodipicolinate + NADPH + H+ (R04199, EC 1.17.1.8). Catalysed by 4-hydroxy-tetrahydrodipicolinate reductase: dapB.

[Other genes on the map]
asd (WRi_008940): aspartate-semialdehyde dehydrogenase [K00133; EC 1.2.1.11]
